Oxidative phosphorylation - Paracoccus methylovorus
KEGG pathway pmeh00190
Organism: Paracoccus methylovorus (Prokaryotes > Bacteria > Alphaproteobacteria > Paracoccus)
Derived from the reference map by orthology, which does not show that the pathway is active here.
Class: Metabolism > Energy metabolism

Reactions
- Succinate + Quinone => Fumarate + Hydroquinone. Quinone + Succinate <=> Hydroquinone + Fumarate (R02164, EC 1.3.5.1). Catalysed by succinate dehydrogenase flavoprotein subunit: JWJ88_02025; succinate dehydrogenase iron-sulfur subunit: JWJ88_02040; succinate dehydrogenase cytochrome b subunit: sdhC (JWJ88_20130), sdhC (JWJ88_02015); succinate dehydrogenase membrane anchor subunit: sdhD (JWJ88_20135), sdhD (JWJ88_02020).
- Ubiquinone + NADH + H+ => Ubiquinol + NAD+. Ubiquinone + NADH + H+ + 4 H+ <=> Ubiquinol + NAD+ + 4 H+ (R11945, EC 7.1.1.2). Catalysed by NADH-quinone oxidoreductase subunit A: JWJ88_08460; NADH-quinone oxidoreductase subunit B: JWJ88_08455; NADH-quinone oxidoreductase subunit C: JWJ88_08450; NADH-quinone oxidoreductase subunit D: JWJ88_08445; NADH-quinone oxidoreductase subunit E: nuoE (JWJ88_08440); NADH-quinone oxidoreductase subunit F: nuoF (JWJ88_08425); NADH-quinone oxidoreductase subunit G: JWJ88_08410; NADH-quinone oxidoreductase subunit H: nuoH (JWJ88_08400); NADH-quinone oxidoreductase subunit I: nuoI (JWJ88_08390); NADH-quinone oxidoreductase subunit J: JWJ88_08380; NADH-quinone oxidoreductase subunit K: nuoK (JWJ88_08375); NADH-quinone oxidoreductase subunit L: nuoL (JWJ88_08370); NADH-quinone oxidoreductase subunit M: JWJ88_08365; NADH-quinone oxidoreductase subunit N: nuoN (JWJ88_08360).

Other genes on the map
- petA (JWJ88_08800): ubiquinol-cytochrome c reductase iron-sulfur subunit [K00411; EC 7.1.1.8]
- JWJ88_08805: cytochrome b N-terminal domain-containing protein [K00412]
- JWJ88_08810: cytochrome c1 [K00413]
- JWJ88_14105: protoheme IX farnesyltransferase [K02257; EC 2.5.1.141]
- cyoD (JWJ88_11430): cytochrome o ubiquinol oxidase subunit IV [K02300]
- JWJ88_14120: cytochrome c oxidase subunit 3 [K02276; EC 7.1.1.9]
- JWJ88_20095: cytochrome c oxidase subunit 1 [K02274; EC 7.1.1.9]
- ctaD (JWJ88_03735): cytochrome c oxidase subunit I [K02274; EC 7.1.1.9]
- coxB (JWJ88_14100): cytochrome c oxidase subunit II [K02275; EC 7.1.1.9]
- JWJ88_14115: cytochrome c oxidase assembly protein [K02258]
- JWJ88_16945: COX15/CtaA family protein [K02259; EC 1.17.99.9]
- ccoN (JWJ88_04185): cytochrome-c oxidase, cbb3-type subunit I [K00404; EC 7.1.1.9]
- ccoO (JWJ88_04190): cytochrome-c oxidase, cbb3-type subunit II [K00405]
- JWJ88_04195: cbb3-type cytochrome c oxidase subunit 3 [K00407]
- ccoP (JWJ88_04200): cytochrome-c oxidase, cbb3-type subunit III [K00406]
- cyoC (JWJ88_11435): cytochrome o ubiquinol oxidase subunit III [K02299]
- cyoB (JWJ88_11440): cytochrome o ubiquinol oxidase subunit I [K02298; EC 7.1.1.3]
- cyoA (JWJ88_11445): ubiquinol oxidase subunit II [K02297; EC 7.1.1.3]
- JWJ88_03740: cytochrome C [K08738]
- JWJ88_04375: cytochrome c family protein [K08738]
- JWJ88_14370: F0F1 ATP synthase subunit alpha [K02111; EC 7.1.2.2, 7.2.2.1]
- atpD (JWJ88_14380): F0F1 ATP synthase subunit beta [K02112; EC 7.1.2.2, 7.2.2.1]
- JWJ88_14375: F0F1 ATP synthase subunit gamma [K02115]
- JWJ88_14365: F0F1 ATP synthase subunit delta [K02113]
- JWJ88_14385: F0F1 ATP synthase subunit epsilon [K02114]
- JWJ88_13285: F0F1 ATP synthase subunit A [K02108]
- JWJ88_13295: F0F1 ATP synthase subunit B' [K02109]
- JWJ88_13300: F0F1 ATP synthase subunit B [K02109]
- JWJ88_13290: F0F1 ATP synthase subunit C [K02110]
- JWJ88_16740: manganese-dependent inorganic pyrophosphatase [K15986; EC 3.6.1.1]
- JWJ88_05950: RNA degradosome polyphosphate kinase [K00937; EC 2.7.4.1]
- ppk2 (JWJ88_13735): polyphosphate kinase 2 [K22468; EC 2.7.4.34]
- ppk2 (JWJ88_16995): polyphosphate kinase 2 [K22468; EC 2.7.4.34]
- ppk2 (JWJ88_04250): polyphosphate kinase 2 [K22468; EC 2.7.4.34]

Modules complete in this genome
- Cytochrome c oxidase, cbb3-type (M00156)
- NADH:quinone oxidoreductase, prokaryotes (M00144)
- Succinate dehydrogenase, prokaryotes (M00149)
- Cytochrome bc1 complex respiratory unit (M00151)
- Cytochrome c oxidase, prokaryotes (M00155)
- Cytochrome o ubiquinol oxidase (M00417)
- F-type ATPase, prokaryotes and chloroplasts (M00157)
